Organism: Pigmentiphaga kullae. Proteins placed by automatic annotation (unreviewed entries).

Sub-pathway: glycolate from 2-phosphoglycolate
Step 1 of 1: phosphoglycolate phosphatase (EC 3.1.3.18). Genes: EV675_0022 (A0A4Q7NHU1)
  2-phosphoglycolate + H2O = glycolate + phosphate [RHEA:14369]

Pathway: glycolate biosynthesis (organic acid metabolism) in Pigmentiphaga kullae.
